Integrated stress response (ISR) signaling pathway - Cytobacillus gottheilii
KEGG pathway cgot04156
Organism: Cytobacillus gottheilii (Prokaryotes > Bacteria > Bacilli > Cytobacillus)
Derived from the reference map by orthology, which does not show that the pathway is active here.
Only part of this genome's gene assignments is listed here.
Class: Cellular Processes > Cell growth and death

## Genes
dnaK (J1899_15450): molecular chaperone DnaK [K04043]
groL (J1899_02140): chaperonin GroEL [K04077; EC 5.6.1.7]
htpG (J1899_12850): molecular chaperone HtpG [K04079]
